16S rRNA modification in Parashewanella tropica MEBiC05444

Genome GCF_004358445.1 (Gammaproteobacteria); 12 of 16 orthologous groups present.

- RsmA, 16S rRNA A1518 and A1519 N6-dimethyltransferase RsmA/KsgA/DIM1 (COG0030; EC 2.1.1.182): E2H97_RS03445 (WP_133405837.1, 266 aa)
- RsmB, 16S rRNA C967 or C1407 C5-methylase, RsmB/RsmF family (COG0144; EC 2.1.1.176): E2H97_RS01060 (WP_133405407.1, 426 aa), E2H97_RS06130 (WP_133406318.1, 436 aa), E2H97_RS07845 (WP_133406637.1, 471 aa), E2H97_RS11285 (WP_133407237.1, 404 aa)
- RsmC, 16S rRNA G1207 or 23S rRNA G1835 methylase RsmC/RlmG (COG2813; EC 2.1.1.172;EC 2.1.1.174): E2H97_RS14245 (WP_133407750.1, 379 aa), E2H97_RS15350 (WP_133407944.1, 339 aa)
- RsmD, 16S rRNA G966 N2-methylase RsmD (COG0742; EC 2.1.1.171): E2H97_RS18160 (WP_133408426.1, 192 aa)
- RsmE, 16S rRNA U1498 N3-methylase RsmE (COG1385; EC 2.1.1.193): E2H97_RS02775 (WP_133405714.1, 242 aa)
- RsmG, 16S rRNA G527 N7-methylase RsmG (COG0357; EC 2.1.1.170): E2H97_RS18690 (WP_133408517.1, 209 aa)
- RmsH, 16S rRNA C1402 N4-methylase RsmH (COG0275; EC 2.1.1.199): E2H97_RS16350 (WP_133408123.1, 313 aa)
- RsmI, 16S rRNA C1402 (ribose-2'-O) methylase RsmI (COG0313; EC 2.1.1.198): E2H97_RS01930 (WP_133405560.1, 280 aa)
- RimM, 16S rRNA maturation factor RimM (COG0806): E2H97_RS05430 (WP_121837275.1, 176 aa)
- RsuA, 16S rRNA U516 or 23S rRNA U2605 pseudouridylate synthase RsuA (COG1187; EC 5.4.99.19): E2H97_RS10640 (WP_246028992.1, 220 aa), E2H97_RS12275 (WP_133407408.1, 292 aa), E2H97_RS13680 (WP_133407653.1, 243 aa), E2H97_RS15070 (WP_133407895.1, 230 aa)
- YbeY, 16S rRNA maturation RNase YbeY (COG0319): E2H97_RS03915 (WP_133405920.1, 151 aa)
- RlmE, 16S rRNA U1369 methylase RlmE/FtsJ (COG0293): E2H97_RS14945 (WP_133407873.1, 209 aa)
Not found in this genome: IMP4 (COG2136), Nop10 (COG2260), Tsr3 (COG2042), GAR1 (COG3277)
